L-threonine biosynthesis in Tuber aestivum

Class: Amino-acid biosynthesis. Proteins placed by automatic annotation (unreviewed entries).

Sub-pathway: L-threonine from L-aspartate
Step 2 of 5: aspartate-semialdehyde dehydrogenase (EC 1.2.1.11). Genes: GSTUAT00002841001 (A0A292Q268)
  L-aspartate 4-semialdehyde + phosphate + NADP(+) = 4-phospho-L-aspartate + NADPH + H(+) [RHEA:24284]
Step 3 of 5: homoserine dehydrogenase (EC 1.1.1.3). Genes: GSTUAT00009199001 (A0A292PJS4), GSTUAT00007825001 (A0A292PMR8)
  L-homoserine + NADP(+) = L-aspartate 4-semialdehyde + NADPH + H(+) [RHEA:15761]
Step 4 of 5: homoserine kinase (EC 2.7.1.39). Genes: GSTUAT00004883001 (A0A292PTZ8)
  L-homoserine + ATP = O-phospho-L-homoserine + ADP + H(+) [RHEA:13985]

Not placed at a step:
Other members. Genes: GSTUAT00005121001 (A0A292PW37)
